Organism: Mus musculus (translated from human by orthology)

Regulation collected from pathway and interaction resources:
- Ar (Androgen receptor) regulates transcription of [this gene product] [HTRIdb, PAZAR, ReMap, DoRothEA confidence B; PMID 20610535]
- Foxp3 (Forkhead box protein P3) regulates transcription of [this gene product] [HTRIdb; PMID 20554955]

Target: Tprg1
Identifier: Q8CB49
Protein name: Tumor protein p63-regulated gene 1 protein